2-oxoglutarate decarboxylation to succinyl-CoA

Organism: Physcomitrella patens
Source: MossCyc enzyme list, placed on PMN pathways by enzyme name (computationally predicted pathway/genome database)

Identifier: PWY-5084
Synonyms: 2-oxoglutarate dehydrogenase complex; 2-ketoglutarate dehydrogenase complex; 2-oxoglutarate dehydrogenase system; 2-ketoglutarate dehydrogenase system; α-ketoglutarate dehydrogenase system
Pathway class: Respiration
Evidence in the reference record: experimental

Summary (from the reference record of this pathway):
General Information: 2-oxo acid dehydrogenase complexes convert 2-oxo acids to the corresponding acyl-CoA derivatives and produce NADH and CO2 in an irreversible reaction. Five members of this family are known at present, including the pyruvate decarboxylase complex (PDHC, see pyruvate decarboxylation to acetyl CoA), the α-ketoglutarate dehydrogenase complex (OGDHC; this pathway) and the glycine decarboxylase complex (GDHC; see photorespiration). They all function at strategic points in (usually aerobic) catabolic pathways and are subject to stringent control [PMID 9655933]. With the exception of GDHC, the 2-oxo acid dehydrogenase complexes share a common structure. They consist of three main components, namely a 2-oxo acid dehydrogenase (E1), a dihydrolipoamide acyltransferase (E2), and dihydrolipoamide dehydrogenase (E3). In mitochondria, the E1 component is a heterodimer composed of two subunits. E1, which contains a thiamin diphosphate cofactor, catalyzes the binding of the 2-oxo acid to the lipoyl group of E2, which then transfers an acyl group (the nature of the acyl group depends on the particular enzyme) to coenzyme A, forming an acyl-CoA, while reducing the lipoyl group to dihydrolipoyl. E3 then transfers the protons to NAD+, forming NADH and restoring the dihydrolipoyllysine group back to lipoyllysine. The pathway illustrated here presents the reactions catalyzed by the α-ketoglutarate dehydrogenase complex, a key enzyme of the TCA cycle II (plants and fungi). These reactions are summarized by the general reaction 2-oxoglutarate + coenzyme A + NAD+ → succinyl-CoA + CO2 + NADH.

Steps:
1. 2-oxoglutarate + a [2-oxoglutarate dehydrogenase E2 protein] N6-lipoyl-L-lysine + H+ => a [2-oxoglutarate dehydrogenase E2 protein] N6-S-succinyldihydrolipoyl-L-lysine + CO2 (EC 1.2.4.2; 2OXOGLUTDECARB-RXN)
   enzyme: 2-oxoglutarate decarboxylase, encoded by Pp3c6_18690, Pp3c13_6640, Pp3c26_13770, Pp3c6_9160, Pp3c23_7750, Pp3c26_13760
   follows step 3
2. coenzyme A + a [2-oxoglutarate dehydrogenase E2 protein] N6-S-succinyldihydrolipoyl-L-lysine => succinyl-CoA + a [2-oxoglutarate dehydrogenase E2 protein] N6-dihydrolipoyl-L-lysine (EC 2.3.1.61; RXN0-1147)
   enzyme: dihydrolipoyltranssuccinylase, encoded by Pp3c5_25640, Pp3c16_11850, Pp3c7_22120
3. a [2-oxoglutarate dehydrogenase E2 protein] N6-dihydrolipoyl-L-lysine + NAD+ => a [2-oxoglutarate dehydrogenase E2 protein] N6-lipoyl-L-lysine + NADH + H+ (EC 1.8.1.4; RXN-7716)
   no enzyme is linked to this step in the database

Genes (9): Pp3c6_18690, Pp3c13_6640, Pp3c26_13770, Pp3c6_9160, Pp3c23_7750, Pp3c26_13760, Pp3c5_25640, Pp3c16_11850, Pp3c7_22120
